Organism: Secale cereale
Source: MapMan bin assignment (PLAZA 5.0)

Genes assigned to this bin (445):
GWHGASIY000068, GWHGASIY000216, GWHGASIY000235, GWHGASIY000262, GWHGASIY000263, GWHGASIY000574, GWHGASIY000608, GWHGASIY000609, GWHGASIY000810, GWHGASIY000812, GWHGASIY000814, GWHGASIY000821, GWHGASIY001179, GWHGASIY001198, GWHGASIY001200, GWHGASIY001201, GWHGASIY001285, GWHGASIY001286, GWHGASIY001287, GWHGASIY001288, GWHGASIY001289, GWHGASIY001308, GWHGASIY001463, GWHGASIY001506, GWHGASIY001775,
GWHGASIY001885, GWHGASIY001948, GWHGASIY002068, GWHGASIY002069, GWHGASIY002123, GWHGASIY002248, GWHGASIY002520, GWHGASIY002549, GWHGASIY002586, GWHGASIY002924, GWHGASIY002974, GWHGASIY003167, GWHGASIY003172, GWHGASIY003189, GWHGASIY003225, GWHGASIY003227, GWHGASIY003719, GWHGASIY003917, GWHGASIY004106, GWHGASIY004483, GWHGASIY004555, GWHGASIY004575, GWHGASIY004597, GWHGASIY004638, GWHGASIY004750,
GWHGASIY004752, GWHGASIY004753, GWHGASIY004755, GWHGASIY004756, GWHGASIY004757, GWHGASIY004763, GWHGASIY004764, GWHGASIY004765, GWHGASIY004937, GWHGASIY005051, GWHGASIY005216, GWHGASIY005425, GWHGASIY005531, GWHGASIY005532, GWHGASIY005684, GWHGASIY005860, GWHGASIY005861, GWHGASIY006190, GWHGASIY006861, GWHGASIY006887, GWHGASIY006891, GWHGASIY007163, GWHGASIY007339, GWHGASIY007455, GWHGASIY007643,
GWHGASIY007685, GWHGASIY007763, GWHGASIY007918, GWHGASIY008621, GWHGASIY009237, GWHGASIY009484, GWHGASIY010010, GWHGASIY010069, GWHGASIY010070, GWHGASIY010151, GWHGASIY010319, GWHGASIY010911, GWHGASIY011151, GWHGASIY011200, GWHGASIY011217, GWHGASIY011262, GWHGASIY011298, GWHGASIY011345, GWHGASIY011581, GWHGASIY011582, GWHGASIY011586, GWHGASIY011621, GWHGASIY011801, GWHGASIY011818, GWHGASIY011860,
GWHGASIY011898, GWHGASIY011900, GWHGASIY011951, GWHGASIY012063, GWHGASIY012103, GWHGASIY012159, GWHGASIY012230, GWHGASIY012231, GWHGASIY012237, GWHGASIY012276, GWHGASIY012280, GWHGASIY012339, GWHGASIY012445, GWHGASIY012457, GWHGASIY012458, GWHGASIY012488, GWHGASIY012491, GWHGASIY012492, GWHGASIY012493, GWHGASIY012494, GWHGASIY012495, GWHGASIY012496, GWHGASIY012497, GWHGASIY012498, GWHGASIY012506,
GWHGASIY012525, GWHGASIY012644, GWHGASIY012733, GWHGASIY012738, GWHGASIY012742, GWHGASIY012744, GWHGASIY012808, GWHGASIY012812, GWHGASIY012857, GWHGASIY012939, GWHGASIY012944, GWHGASIY012945, GWHGASIY012946, GWHGASIY012948, GWHGASIY012952, GWHGASIY012965, GWHGASIY013008, GWHGASIY013010, GWHGASIY013240, GWHGASIY013286, GWHGASIY013446, GWHGASIY013447, GWHGASIY013518, GWHGASIY013635, GWHGASIY013837,
GWHGASIY013838, GWHGASIY013865, GWHGASIY013866, GWHGASIY013868, GWHGASIY013869, GWHGASIY013870, GWHGASIY013871, GWHGASIY013872, GWHGASIY013873, GWHGASIY013875, GWHGASIY013876, GWHGASIY013877, GWHGASIY014100, GWHGASIY014201, GWHGASIY014202, GWHGASIY014203, GWHGASIY014233, GWHGASIY014387, GWHGASIY014388, GWHGASIY014406, GWHGASIY014412, GWHGASIY014413, GWHGASIY014414, GWHGASIY014697, GWHGASIY014794,
GWHGASIY014938, GWHGASIY015383, GWHGASIY015387, GWHGASIY015467, GWHGASIY015564, GWHGASIY015632, GWHGASIY015671, GWHGASIY015697, GWHGASIY015830, GWHGASIY016210, GWHGASIY016323, GWHGASIY016324, GWHGASIY016325, GWHGASIY016503, GWHGASIY016509, GWHGASIY017080, GWHGASIY017399, GWHGASIY017447, GWHGASIY017607, GWHGASIY017804, GWHGASIY017933, GWHGASIY018281, GWHGASIY018284, GWHGASIY018514, GWHGASIY018783,
GWHGASIY018816, GWHGASIY018853, GWHGASIY018992, GWHGASIY019035, GWHGASIY019122, GWHGASIY019182, GWHGASIY019965, GWHGASIY020111, GWHGASIY020138, GWHGASIY020167, GWHGASIY020177, GWHGASIY020280, GWHGASIY020321, GWHGASIY020323, GWHGASIY020361, GWHGASIY020532, GWHGASIY020575, GWHGASIY020903, GWHGASIY020989, GWHGASIY020990, GWHGASIY020991, GWHGASIY021068, GWHGASIY021192, GWHGASIY021195, GWHGASIY021197,
GWHGASIY021352, GWHGASIY021704, GWHGASIY021935, GWHGASIY022205, GWHGASIY022260, GWHGASIY022303, GWHGASIY022579, GWHGASIY022580, GWHGASIY022635, GWHGASIY022644, GWHGASIY022743, GWHGASIY022821, GWHGASIY022822, GWHGASIY022824, GWHGASIY022934, GWHGASIY022944, GWHGASIY023231, GWHGASIY023262, GWHGASIY023491, GWHGASIY023501, GWHGASIY023597, GWHGASIY023676, GWHGASIY023677, GWHGASIY023895, GWHGASIY023896,
GWHGASIY023965, GWHGASIY023966, GWHGASIY024004, GWHGASIY024214, GWHGASIY024251, GWHGASIY024341, GWHGASIY024473, GWHGASIY024474, GWHGASIY024475, GWHGASIY024518, GWHGASIY024827, GWHGASIY025076, GWHGASIY025185, GWHGASIY025237, GWHGASIY025327, GWHGASIY025340, GWHGASIY025341, GWHGASIY025411, GWHGASIY025492, GWHGASIY025649, GWHGASIY025696, GWHGASIY025926, GWHGASIY025934, GWHGASIY025947, GWHGASIY025948,
GWHGASIY026086, GWHGASIY026115, GWHGASIY026123, GWHGASIY026167, GWHGASIY026185, GWHGASIY026187, GWHGASIY026236, GWHGASIY026386, GWHGASIY026452, GWHGASIY026554, GWHGASIY026732, GWHGASIY026752, GWHGASIY026760, GWHGASIY026962, GWHGASIY026963, GWHGASIY027002, GWHGASIY027231, GWHGASIY027431, GWHGASIY027438, GWHGASIY027617, GWHGASIY027887, GWHGASIY028232, GWHGASIY028361, GWHGASIY028508, GWHGASIY028854,
GWHGASIY028941, GWHGASIY028996, GWHGASIY029164, GWHGASIY029295, GWHGASIY029432, GWHGASIY029547, GWHGASIY029747, GWHGASIY029800, GWHGASIY029817, GWHGASIY029973, GWHGASIY030223, GWHGASIY030330, GWHGASIY030404, GWHGASIY030409, GWHGASIY030456, GWHGASIY030461, GWHGASIY030467, GWHGASIY030563, GWHGASIY030744, GWHGASIY030928, GWHGASIY031137, GWHGASIY031155, GWHGASIY031169, GWHGASIY031313, GWHGASIY031468,
GWHGASIY031528, GWHGASIY031777, GWHGASIY031779, GWHGASIY032025, GWHGASIY032079, GWHGASIY032216, GWHGASIY032472, GWHGASIY032564, GWHGASIY032921, GWHGASIY032937, GWHGASIY033290, GWHGASIY033318, GWHGASIY033323, GWHGASIY033438, GWHGASIY033467, GWHGASIY034022, GWHGASIY034023, GWHGASIY034024, GWHGASIY034150, GWHGASIY034174, GWHGASIY034233, GWHGASIY034270, GWHGASIY034287, GWHGASIY034288, GWHGASIY034388,
GWHGASIY034946, GWHGASIY034968, GWHGASIY034970, GWHGASIY034972, GWHGASIY034974, GWHGASIY035127, GWHGASIY035249, GWHGASIY035421, GWHGASIY035765, GWHGASIY036207, GWHGASIY036275, GWHGASIY036386, GWHGASIY036417, GWHGASIY036772, GWHGASIY036833, GWHGASIY036888, GWHGASIY037161, GWHGASIY037240, GWHGASIY037362, GWHGASIY037364, GWHGASIY037366, GWHGASIY037490, GWHGASIY037561, GWHGASIY037777, GWHGASIY038030,
GWHGASIY038031, GWHGASIY038032, GWHGASIY038033, GWHGASIY038051, GWHGASIY038052, GWHGASIY038213, GWHGASIY038454, GWHGASIY038468, GWHGASIY038685, GWHGASIY038740, GWHGASIY038787, GWHGASIY039425, GWHGASIY039491, GWHGASIY039562, GWHGASIY039638, GWHGASIY039639, GWHGASIY039663, GWHGASIY039698, GWHGASIY039733, GWHGASIY039990, GWHGASIY040109, GWHGASIY040184, GWHGASIY040236, GWHGASIY040286, GWHGASIY040442,
GWHGASIY040495, GWHGASIY040563, GWHGASIY040580, GWHGASIY040581, GWHGASIY040679, GWHGASIY040680, GWHGASIY040699, GWHGASIY040725, GWHGASIY040745, GWHGASIY040766, GWHGASIY040804, GWHGASIY040893, GWHGASIY041061, GWHGASIY041062, GWHGASIY041071, GWHGASIY041276, GWHGASIY041407, GWHGASIY041417, GWHGASIY041419, GWHGASIY041647, GWHGASIY041668, GWHGASIY041672, GWHGASIY041681, GWHGASIY041826, GWHGASIY042192,
GWHGASIY042248, GWHGASIY042252, GWHGASIY042271, GWHGASIY042334, GWHGASIY042337, GWHGASIY042440, GWHGASIY042610, GWHGASIY042692, GWHGASIY042798, GWHGASIY042847, GWHGASIY042892, GWHGASIY042954, GWHGASIY042964, GWHGASIY042972, GWHGASIY042975, GWHGASIY043147, GWHGASIY043301, GWHGASIY043696, GWHGASIY043857, GWHGASIY043891

MapMan bin: Enzyme classification > EC_2 transferases > EC_2.7 transferase transferring phosphorus-containing group
Identifier: 50.2.7
Parent bin: Enzyme classification > EC_2 transferases
